# Protein biosynthesis > aminoacyl-tRNA synthetase activities > glutamine-tRNA ligase

Organism: Punica granatum
Source: MapMan bin assignment (PLAZA 5.0)

Genes assigned to this bin (1):
- PGR102G0253

Identifier: 17.2.6
Parent bin: Protein biosynthesis > aminoacyl-tRNA synthetase activities
